Organism: Labilibaculum antarcticum. Proteins placed by automatic annotation (unreviewed entries).

Other members. Genes: ALGA_0870 (A0A1Y1CFW9), ALGA_0872 (A0A1Y1CJ04)

Pathway: Fe-Mo cofactor biosynthesis (cofactor biosynthesis) in Labilibaculum antarcticum.
